EMBL GEMs Legionella drozanskii LLAP 1 ATCC 700990: PHAs Metabolism
Organism: Legionella drozanskii LLAP 1 ATCC 700990
24 reactions and 2 genes.
The model file names no subsystems; reactions are grouped by the subsystem or pathway that their identifiers have in BiGG, VMH, KEGG or MetaCyc, so a group may be only a fragment of its pathway.

1. 3 Hydroxyacyl ACPCoA Transacylase
   (R)-3-Hydroxydecanoyl-[acyl-carrier protein] + CoA ⇌ Acyl carrier protein + (R)-Hydroxydecanoyl-CoA  (cytosol)

2. 3 Hydroxyacyl ACPCoA Transacylase
   (R)-3-Hydroxydodecanoyl-[acyl-carrier protein] + CoA ⇌ Acyl carrier protein + (R)-3-Hydroxydodecanoyl-CoA  (cytosol)

3. 3 Hydroxyacyl ACPCoA Transacylase
   (R)-3-Hydroxytetradecanoyl-[acyl-carrier protein] + CoA ⇌ Acyl carrier protein + (R)-3-hydroxytetradecanoyl-coa  (cytosol)

4. 3 Hydroxyacyl ACPCoA Transacylase
   (R)-3-Hydroxyhexanoyl-[acyl-carrier protein] + CoA ⇌ Acyl carrier protein + (R)-Hydroxyhexanoyl-CoA  (cytosol)

5. 3 Hydroxyacyl ACPCoA Transacylase
   (R)-3-Hydroxyoctanoyl-[acyl-carrier protein] + CoA ⇌ Acyl carrier protein + (R)-Hydroxyoctanoyl-CoA  (cytosol)

6. PHAPC80
   (R)-Hydroxyoctanoyl-CoA + Medium-chain length Polyhydroxyalkanoate growing. → CoA + C8:0-Medium-chain length Polyhydroxyalkanoate.  (cytosol)
   Genes: WP_083497915.1

7. DPHAPC80
   CoA + C8:0-Medium-chain length Polyhydroxyalkanoate. → (R)-Hydroxyoctanoyl-CoA + Medium-chain length Polyhydroxyalkanoate growing.  (cytosol)

8. 3R  3 Hydroxyacyl CoANADP oxidoreductase, EC 1.1.1.36
   3-Oxooctanoyl-CoA + H+ + NADPH ⇌ NADP+ + (R)-Hydroxyoctanoyl-CoA  (cytosol)
   Genes: WP_058494645.1

9. PHAPC100
   (R)-Hydroxydecanoyl-CoA + Medium-chain length Polyhydroxyalkanoate growing. → CoA + C10:0-Medium-chain length Polyhydroxyalkanoate.  (cytosol)
   Genes: WP_083497915.1

10. DPHAPC100
   CoA + C10:0-Medium-chain length Polyhydroxyalkanoate. → (R)-Hydroxydecanoyl-CoA + Medium-chain length Polyhydroxyalkanoate growing.  (cytosol)

11. 3R  3 Hydroxyacyl CoANADP oxidoreductase, EC 1.1.1.36
   3-Oxodecanoyl-CoA + H+ + NADPH ⇌ NADP+ + (R)-Hydroxydecanoyl-CoA  (cytosol)
   Genes: WP_058494645.1

12. PHAPC120
   (R)-3-Hydroxydodecanoyl-CoA + Medium-chain length Polyhydroxyalkanoate growing. → CoA + C12:0-Medium-chain length Polyhydroxyalkanoate.  (cytosol)
   Genes: WP_083497915.1

13. DPHAPC120
   CoA + C12:0-Medium-chain length Polyhydroxyalkanoate. → (R)-3-Hydroxydodecanoyl-CoA + Medium-chain length Polyhydroxyalkanoate growing.  (cytosol)

14. R  Hydroxyacyl CoANADP oxidoreductase
   3-Oxododecanoyl-CoA + H+ + NADPH ⇌ NADP+ + (R)-3-Hydroxydodecanoyl-CoA  (cytosol)
   Genes: WP_058494645.1

15. PHAPC121
   (R)-Hydroxydodecanoyl-5-en-CoA + Medium-chain length Polyhydroxyalkanoate growing. → CoA + C12:1-Medium-chain length Polyhydroxyalkanoate.  (cytosol)
   Genes: WP_083497915.1

16. DPHAPC121
   CoA + C12:1-Medium-chain length Polyhydroxyalkanoate. → (R)-Hydroxydodecanoyl-5-en-CoA + Medium-chain length Polyhydroxyalkanoate growing.  (cytosol)

17. PHAPC140
   (R)-3-hydroxytetradecanoyl-coa + Medium-chain length Polyhydroxyalkanoate growing. → CoA + C14:0-Medium-chain length Polyhydroxyalkanoate.  (cytosol)
   Genes: WP_083497915.1

18. DPHAPC140
   CoA + C14:0-Medium-chain length Polyhydroxyalkanoate. → (R)-3-hydroxytetradecanoyl-coa + Medium-chain length Polyhydroxyalkanoate growing.  (cytosol)

19. 3R  3 Hydroxyacyl CoANADP oxidoreductase, EC 1.1.1.36
   3-Oxotetradecanoyl-CoA + H+ + NADPH ⇌ NADP+ + (R)-3-hydroxytetradecanoyl-coa  (cytosol)
   Genes: WP_058494645.1

20. PHAPC141
   (R)-3-hydroxy-cis-myristol-7-eoyl-CoA + Medium-chain length Polyhydroxyalkanoate growing. → CoA + C14:1-Medium-chain length Polyhydroxyalkanoate.  (cytosol)
   Genes: WP_083497915.1

21. DPHAPC141
   CoA + C14:1-Medium-chain length Polyhydroxyalkanoate. → (R)-3-hydroxy-cis-myristol-7-eoyl-CoA + Medium-chain length Polyhydroxyalkanoate growing.  (cytosol)

22. PHAPC60
   (R)-Hydroxyhexanoyl-CoA + Medium-chain length Polyhydroxyalkanoate growing. → CoA + C6:0-Medium-chain length Polyhydroxyalkanoate  (cytosol)
   Genes: WP_083497915.1

23. DPHAPC60
   CoA + C6:0-Medium-chain length Polyhydroxyalkanoate → (R)-Hydroxyhexanoyl-CoA + Medium-chain length Polyhydroxyalkanoate growing.  (cytosol)

24. 3R  3 Hydroxyacyl CoANADP oxidoreductase, EC 1.1.1.36
   3-Oxohexanoyl-CoA + H+ + NADPH ⇌ NADP+ + (R)-Hydroxyhexanoyl-CoA  (cytosol)
   Genes: WP_058494645.1